1,6-anhydro-N-acetylmuramate degradation in Methylocystis bryophila

Class: Amino-sugar metabolism. Proteins placed by automatic annotation (unreviewed entries).

Member: anhydro-N-acetylmuramic acid kinase (EC 2.7.1.170). Genes: anmK (B1812_00070, A0A1W6MQ56)
  1,6-anhydro-N-acetyl-beta-muramate + ATP + H2O = N-acetyl-D-muramate 6-phosphate + ADP + H(+) [RHEA:24952]
